Organism: Zoogloea ramigera. Proteins placed by automatic annotation (unreviewed entries).

Sub-pathway: L-cysteine from L-serine
Step 2 of 2: cysteine synthase (EC 2.5.1.47). Genes: cysM (ZRA01_07860, A0A4Y4CTX8), cysK1 (ZRA01_30270, A0A4Y4CZP1)
  O-acetyl-L-serine + hydrogen sulfide = L-cysteine + acetate [RHEA:14829]

Pathway: L-cysteine biosynthesis (amino-acid biosynthesis) in Zoogloea ramigera.
